A KEGG organism pathway
Organism: Sulfurovum mangrovi (Prokaryotes > Bacteria > Campylobacterota > Sulfurovum)
Genes are placed on KEGG's reference pathway by orthology. The organism may not use every step.

[Reaction sequence 1]
(1) L-Serine <=> O-Acetyl-L-serine. L-Serine + Acetyl-CoA <=> O-Acetyl-L-serine + CoA (R00586, EC 2.3.1.30). Catalysed by serine O-acetyltransferase: cysE (LN246_08150).
(2) O-Acetyl-L-serine + Hydrogen sulfide => L-Cysteine. O-Acetyl-L-serine + Hydrogen sulfide <=> L-Cysteine + Acetate (R00897, EC 2.5.1.47). Catalysed by cysteine synthase: cysK (LN246_01745).

[Reaction sequence 2 (genes listed for only part of it)]
(1) L-Aspartate => 4-Phospho-L-aspartate. ATP + L-Aspartate <=> ADP + 4-Phospho-L-aspartate (R00480, EC 2.7.2.4). Catalysed by aspartate kinase: LN246_02275, LN246_14905.
(2) 4-Phospho-L-aspartate => L-Aspartate 4-semialdehyde. L-Aspartate 4-semialdehyde + Orthophosphate + NADP+ <=> 4-Phospho-L-aspartate + NADPH + H+ (R02291, EC 1.2.1.11). Catalysed by aspartate-semialdehyde dehydrogenase: LN246_09425.
(3) L-Aspartate 4-semialdehyde <=> L-Homoserine. L-Homoserine + NAD+ <=> L-Aspartate 4-semialdehyde + NADH + H+ (R01773, EC 1.1.1.3). Catalysed by homoserine dehydrogenase: LN246_01370. Alternatively: L-Homoserine + NADP+ <=> L-Aspartate 4-semialdehyde + NADPH + H+ (R01775, EC 1.1.1.3). Catalysed by homoserine dehydrogenase: LN246_01370.
(4) L-Homoserine <=> O-Succinyl-L-homoserine. Succinyl-CoA + L-Homoserine <=> CoA + O-Succinyl-L-homoserine (R01777, EC 2.3.1.46). Catalysed by homoserine O-acetyltransferase/O-succinyltransferase: LN246_10095.
(5) O-Succinyl-L-homoserine => L-Cystathionine. Reaction R03260. No gene is listed for this step.
(6) From the product of step 3: L-Homoserine => O-Phospho-L-homoserine. ATP + L-Homoserine <=> ADP + O-Phospho-L-homoserine (R01771, EC 2.7.1.39). Catalysed by homoserine kinase: thrB (LN246_11050).
(7) O-Phospho-L-homoserine => L-Cystathionine. Reaction R13363. No gene is listed for this step.
(8) L-Cystathionine => L-Homocysteine. L-Cystathionine + H2O <=> L-Homocysteine + Ammonia + Pyruvate (R01286, EC 4.4.1.13). Catalysed by cysteine-S-conjugate beta-lyase: LN246_01800, LN246_14350.
(9) L-Homocysteine => L-Methionine. 5-Methyltetrahydrofolate + L-Homocysteine <=> Tetrahydrofolate + L-Methionine (R00946, EC 2.1.1.13). Catalysed by 5-methyltetrahydrofolate--homocysteine methyltransferase: metH (LN246_10270). Alternatively: 5-Methyltetrahydropteroyltri-L-glutamate + L-Homocysteine <=> Tetrahydropteroyltri-L-glutamate + L-Methionine (R04405, EC 2.1.1.14). Catalysed by 5-methyltetrahydropteroyltriglutamate--homocysteine methyltransferase: metE (LN246_05375).

[Further reactions]
* L-Methionine => S-Adenosyl-L-methionine. Orthophosphate + Diphosphate + S-Adenosyl-L-methionine <=> ATP + L-Methionine + H2O (R00177, EC 2.5.1.6). Catalysed by S-adenosylmethionine synthetase: metK (LN246_07235), metK (LN246_11265).
* 5'-Methylthioadenosine => 5-Methylthio-D-ribose. 5'-Methylthioadenosine + H2O <=> Adenine + 5-Methylthio-D-ribose (R01401, EC 3.2.2.9). Catalysed by adenosylhomocysteine/aminodeoxyfutalosine nucleosidase: LN246_09905.
* 5'-Methylthioadenosine => S-Methyl-5-thio-D-ribose 1-phosphate. 5'-Methylthioadenosine + Orthophosphate <=> Adenine + S-Methyl-5-thio-D-ribose 1-phosphate (R01402, EC 2.4.2.28). Catalysed by purine-nucleoside/S-methyl-5'-thioadenosine phosphorylase / adenosine deaminase: pgeF (LN246_08180).
* S-Adenosyl-L-homocysteine => S-Ribosyl-L-homocysteine. S-Adenosyl-L-homocysteine + H2O <=> S-Ribosyl-L-homocysteine + Adenine (R00194, EC 3.2.2.9). Catalysed by adenosylhomocysteine/aminodeoxyfutalosine nucleosidase: LN246_09905.
* S-Ribosyl-L-homocysteine => L-Homocysteine. S-Ribosyl-L-homocysteine <=> (S)-4,5-Dihydroxypentane-2,3-dione + L-Homocysteine (R01291, EC 4.4.1.21). Catalysed by S-ribosylhomocysteine lyase: luxS (LN246_01200).
* Methanethiol => L-Methionine. O-Acetyl-L-homoserine + Methanethiol <=> L-Methionine + Acetate (R00651, EC 2.5.1.49). Catalysed by O-acetylhomoserine (thiol)-lyase: LN246_04960, LN246_10100.
* L-Homoserine => O-Acetyl-L-homoserine. Acetyl-CoA + L-Homoserine <=> CoA + O-Acetyl-L-homoserine (R01776, EC 2.3.1.31). Catalysed by homoserine O-acetyltransferase/O-succinyltransferase: LN246_10095.
* O-Acetyl-L-homoserine => L-Homocysteine. O-Acetyl-L-homoserine + Hydrogen sulfide <=> L-Homocysteine + Acetate (R01287, EC 2.5.1.49). Catalysed by O-acetylhomoserine (thiol)-lyase: LN246_04960, LN246_10100.
* O-Acetyl-L-homoserine => L-Homocysteine. O-Acetyl-L-homoserine + Thiosulfate + Thioredoxin + H+ <=> L-Homocysteine + Sulfite + Thioredoxin disulfide + Acetate (R02026). Catalysed by O-acetylhomoserine (thiol)-lyase: LN246_04960, LN246_10100.
* 2-Oxobutanoate <=> (S)-2-Aminobutanoate. (S)-2-Aminobutanoate + 2-Oxoglutarate <=> 2-Oxobutanoate + L-Glutamate (R10991, EC 2.6.1.42). Catalysed by branched-chain amino acid aminotransferase: LN246_01440, LN246_13985.
* gamma-L-Glutamyl-L-2-aminobutyrate => Ophthalmate. ATP + gamma-L-Glutamyl-L-2-aminobutyrate + Glycine <=> ADP + Orthophosphate + Ophthalmate (R10994, EC 6.3.2.3). Catalysed by glutathione synthase: gshB (LN246_05740).
* L-Cysteine <=> Pyruvate. L-Cysteine + H2O <=> Hydrogen sulfide + Pyruvate + Ammonia (R00782, EC 4.4.1.13). Catalysed by cysteine-S-conjugate beta-lyase: LN246_01800, LN246_14350.
* 3-Sulfino-L-alanine => 3-Sulfinylpyruvate. 3-Sulfino-L-alanine + 2-Oxoglutarate <=> 3-Sulfinylpyruvate + L-Glutamate (R02619, EC 2.6.1.1). Catalysed by aspartate aminotransferase: LN246_08155.
* Mercaptopyruvate => Pyruvate. Mercaptopyruvate + Thioredoxin <=> Hydrogen sulfide + Pyruvate + Thioredoxin disulfide (R03105, EC 2.8.1.2). Catalysed by thiosulfate/3-mercaptopyruvate sulfurtransferase: LN246_06930.
* L-Cysteine <=> Mercaptopyruvate. L-Cysteine + 2-Oxoglutarate <=> Mercaptopyruvate + Glutamate (R00896, EC 2.6.1.1). Catalysed by aspartate aminotransferase: LN246_08155.
* L-Cysteate <=> 3-Sulfopyruvate. L-Cysteate + 2-Oxoglutarate <=> 3-Sulfopyruvate + L-Glutamate (R02433, EC 2.6.1.1). Catalysed by aspartate aminotransferase: LN246_08155.
* L-Cystine => Thiocysteine. L-Cystine + H2O <=> Pyruvate + Ammonia + Thiocysteine (R02408, EC 4.4.1.13). Catalysed by cysteine-S-conjugate beta-lyase: LN246_01800, LN246_14350.
* 3-Phosphonooxypyruvate <=> 3-Phospho-D-glycerate. 3-Phospho-D-glycerate + NAD+ <=> 3-Phosphonooxypyruvate + NADH + H+ (R01513, EC 1.1.1.95). Catalysed by D-3-phosphoglycerate dehydrogenase / 2-oxoglutarate reductase: serA (LN246_02810), serA (LN246_13445).
* O-Phospho-L-serine => L-Cysteine. O-Phospho-L-serine + Hydrogen sulfide <=> L-Cysteine + Orthophosphate (R07274, EC 2.5.1.47). Catalysed by cysteine synthase: cysK.
* (2R)-3-Sulfolactate <=> 3-Sulfopyruvate. (2R)-3-Sulfolactate + NAD+ <=> 3-Sulfopyruvate + NADH + H+ (R07136, EC 1.1.1.37). Catalysed by malate dehydrogenase: LN246_02860, LN246_02865, LN246_13505.

The pathway described above: Cysteine and methionine metabolism - Sulfurovum mangrovi
KEGG pathway smab00270
Class: Metabolism > Amino acid metabolism

[Modules complete in this genome]
* Cysteine biosynthesis, serine => cysteine (M00021)
